A KEGG organism pathway
Organism: Streptomyces phaeolivaceus (Prokaryotes > Bacteria > Actinomycetota > Streptomyces)
Genes are placed on KEGG's reference pathway by orthology. The organism may not use every step.

Reaction sequence 1:
(1) D-Fructose 6-phosphate => D-Glucosamine 6-phosphate. L-Glutamine + D-Fructose 6-phosphate <=> L-Glutamate + D-Glucosamine 6-phosphate (R00768, EC 2.6.1.16). Catalysed by glutamine---fructose-6-phosphate transaminase (isomerizing): glmS (F9278_16790), glmS (F9278_30845).
(2) D-Glucosamine 6-phosphate <=> alpha-D-Glucosamine 1-phosphate. alpha-D-Glucosamine 1-phosphate <=> D-Glucosamine 6-phosphate (R02060, EC 5.4.2.10). Catalysed by phosphoglucosamine mutase: F9278_30810.
(3) alpha-D-Glucosamine 1-phosphate => N-Acetyl-alpha-D-glucosamine 1-phosphate. Acetyl-CoA + alpha-D-Glucosamine 1-phosphate <=> CoA + N-Acetyl-alpha-D-glucosamine 1-phosphate (R05332, EC 2.3.1.157). Catalysed by bifunctional UDP-N-acetylglucosamine pyrophosphorylase / glucosamine-1-phosphate N-acetyltransferase: glmU (F9278_19145).
(4) N-Acetyl-alpha-D-glucosamine 1-phosphate => UDP-N-acetyl-alpha-D-glucosamine. UTP + N-Acetyl-alpha-D-glucosamine 1-phosphate <=> Diphosphate + UDP-N-acetyl-alpha-D-glucosamine (R00416, EC 2.7.7.23). Catalysed by bifunctional UDP-N-acetylglucosamine pyrophosphorylase / glucosamine-1-phosphate N-acetyltransferase: glmU.
(5) UDP-N-acetyl-alpha-D-glucosamine => UDP-N-acetyl-3-(1-carboxyvinyl)-D-glucosamine. Phosphoenolpyruvate + UDP-N-acetyl-alpha-D-glucosamine <=> UDP-N-acetyl-3-(1-carboxyvinyl)-D-glucosamine + Orthophosphate (R00660, EC 2.5.1.7). Catalysed by UDP-N-acetylglucosamine 1-carboxyvinyltransferase: murA (F9278_17755), F9278_37390.
(6) UDP-N-acetyl-3-(1-carboxyvinyl)-D-glucosamine => UDP-N-acetylmuramate. UDP-N-acetylmuramate + NAD+ <=> UDP-N-acetyl-3-(1-carboxyvinyl)-D-glucosamine + NADH + H+ (R03191, EC 1.3.1.98). Catalysed by UDP-N-acetylmuramate dehydrogenase: F9278_30465. Alternatively: UDP-N-acetylmuramate + NADP+ <=> UDP-N-acetyl-3-(1-carboxyvinyl)-D-glucosamine + NADPH + H+ (R03192, EC 1.3.1.98). Catalysed by UDP-N-acetylmuramate dehydrogenase: F9278_30465.

Reaction sequence 2:
(1) alpha-D-Glucose => alpha-D-Glucose 6-phosphate. ATP + alpha-D-Glucose <=> ADP + alpha-D-Glucose 6-phosphate (R01786, EC 2.7.1.2). Catalysed by glucokinase: F9278_03555, F9278_10965, F9278_21435, F9278_39195. Alternatively: Polyphosphate + alpha-D-Glucose <=> Polyphosphate + alpha-D-Glucose 6-phosphate (R02189, EC 2.7.1.63). Catalysed by polyphosphate glucokinase: F9278_32500.
(2) alpha-D-Glucose 6-phosphate <=> D-Glucose 1-phosphate. D-Glucose 1-phosphate <=> alpha-D-Glucose 6-phosphate (R00959, EC 5.4.2.2). Catalysed by phosphoglucomutase: F9278_44580.
(3) D-Glucose 1-phosphate <=> UDP-glucose. UTP + D-Glucose 1-phosphate <=> Diphosphate + UDP-glucose (R00289, EC 2.7.7.9). Catalysed by UTP--glucose-1-phosphate uridylyltransferase: F9278_01335, galU (F9278_19560).

Reaction sequence 3:
(1) D-Fructose 6-phosphate <=> D-Mannose 6-phosphate. D-Mannose 6-phosphate <=> D-Fructose 6-phosphate (R00772, EC 5.3.1.8). Catalysed by mannose-6-phosphate isomerase: manA (F9278_18510).
(2) D-Mannose 6-phosphate <=> D-Mannose 1-phosphate (R01818, EC 5.4.2.8). Catalysed by phosphomannomutase: F9278_18525, F9278_31770; mannose-1-phosphate guanylyltransferase / phosphomannomutase: F9278_06370.
(3) D-Mannose 1-phosphate <=> GDP-mannose. GTP + D-Mannose 1-phosphate <=> Diphosphate + GDP-mannose (R00885, EC 2.7.7.13). Catalysed by mannose-1-phosphate guanylyltransferase: F9278_18590; mannose-1-phosphate guanylyltransferase / phosphomannomutase: F9278_06370.

Reaction sequence 4:
(1) alpha-D-Galactose => alpha-D-Galactose 1-phosphate. ATP + alpha-D-Galactose <=> ADP + alpha-D-Galactose 1-phosphate (R01092, EC 2.7.1.6). Catalysed by galactokinase: galK (F9278_19230).
(2) alpha-D-Galactose 1-phosphate <=> UDP-alpha-D-galactose. UDP-glucose + alpha-D-Galactose 1-phosphate <=> D-Glucose 1-phosphate + UDP-alpha-D-galactose (R00955, EC 2.7.7.12). Catalysed by UDPglucose--hexose-1-phosphate uridylyltransferase: galT (F9278_19240).

Further reactions:
  UDP-glucose => UDP-glucuronate. UDP-glucose + H2O + 2 NAD+ <=> UDP-glucuronate + 2 NADH + 2 H+ (R00286, EC 1.1.1.22). Catalysed by UDPglucose 6-dehydrogenase: F9278_00750, F9278_18710, F9278_34340.
  UDP-glucose <=> UDP-alpha-D-galactose (R00291, EC 5.1.3.2). Catalysed by UDP-glucose 4-epimerase: galE (F9278_18275), galE (F9278_19235), F9278_29420, galE (F9278_40740).
  D-Glucosamine 6-phosphate => D-Fructose 6-phosphate. D-Glucosamine 6-phosphate + H2O <=> D-Fructose 6-phosphate + Ammonia (R00765, EC 3.5.99.6). Catalysed by glucosamine-6-phosphate deaminase: nagB (F9278_33315).
  Chitin => N-Acetyl-D-glucosamine. Chitin + H2O <=> N-Acetyl-D-glucosamine + Chitin (R01206, EC 3.2.1.14). Catalysed by chitinase: F9278_06640, F9278_33910.
  N-Acetyl-D-glucosamine 6-phosphate => D-Glucosamine 6-phosphate. N-Acetyl-D-glucosamine 6-phosphate + H2O <=> D-Glucosamine 6-phosphate + Acetate (R02059, EC 3.5.1.25). Catalysed by N-acetylglucosamine-6-phosphate deacetylase: nagA (F9278_21440).
  N-Acetyl-D-glucosamine => N-Acetyl-D-glucosamine 6-phosphate. Protein N(pi)-phospho-L-histidine + N-Acetyl-D-glucosamine <=> Protein histidine + N-Acetyl-D-glucosamine 6-phosphate (R05199, EC 2.7.1.193). Catalysed by sugar PTS system EIIA component: F9278_06400; N-acetylglucosamine PTS system EIICBA or EIICB component: F9278_17430, F9278_17440.
  Chitosan => D-Glucosaminide. Chitosan + H2O <=> D-Glucosaminide + Chitosan (R02833, EC 3.2.1.132). Catalysed by chitosanase: F9278_39015.
  Chitin => Chitobiose. Chitin + H2O <=> Chitobiose + Chitin (R02334, EC 3.2.1.14). Catalysed by chitinase: F9278_06640, F9278_33910.
  Chitobiose => N-Acetyl-D-glucosamine. Chitobiose + H2O <=> 2 N-Acetyl-D-glucosamine (R00022, EC 3.2.1.52). Catalysed by beta-N-acetylhexosaminidase: F9278_05340, F9278_16520, F9278_33310; hexosaminidase: F9278_16770, F9278_17725, F9278_31525.
  N-Acetylmuramic acid 6-phosphate <=> N-Acetyl-D-glucosamine 6-phosphate. (R)-Lactate + N-Acetyl-D-glucosamine 6-phosphate <=> N-Acetylmuramic acid 6-phosphate + H2O (R08555, EC 4.2.1.126). Catalysed by N-acetylmuramic acid 6-phosphate etherase: murQ (F9278_21330).
  N-Acetylmuramate => N-Acetylmuramic acid 6-phosphate. N-Acetylmuramate + Protein N(pi)-phospho-L-histidine <=> N-Acetylmuramic acid 6-phosphate + Protein histidine (R08559, EC 2.7.1.192). Catalysed by sugar PTS system EIIA component: F9278_06400.
  alpha-D-Glucose 6-phosphate <=> beta-D-Fructose 6-phosphate (R02740, EC 5.3.1.9). Catalysed by glucose-6-phosphate isomerase: F9278_09810.
  alpha-D-Glucose 6-phosphate <=> D-Fructose 6-phosphate (R13199, EC 5.3.1.9). Catalysed by glucose-6-phosphate isomerase: F9278_09810.
  D-Glucose 1-phosphate <=> ADP-glucose. ATP + D-Glucose 1-phosphate <=> Diphosphate + ADP-glucose (R00948, EC 2.7.7.27). Catalysed by glucose-1-phosphate adenylyltransferase: glgC (F9278_42420).
  D-Glucose 1-phosphate => dTDP-glucose. dTTP + D-Glucose 1-phosphate <=> Diphosphate + dTDP-glucose (R02328, EC 2.7.7.24). Catalysed by glucose-1-phosphate thymidylyltransferase: rfbA (F9278_28170).
  1,4-beta-D-Xylan => D-Xylose. D-Xylose + 1,4-beta-D-Xylan <=> 1,4-beta-D-Xylan + H2O (R01433, EC 3.2.1.37). Catalysed by xylan 1,4-beta-xylosidase: F9278_01220, F9278_44225.
  Arabinan => L-Arabinose. Arabinan + H2O <=> Arabinan + L-Arabinose (R01762, EC 3.2.1.55). Catalysed by alpha-L-arabinofuranosidase: F9278_12935.
  D-Fructose => D-Fructose 6-phosphate. ATP + D-Fructose <=> ADP + D-Fructose 6-phosphate (R00760, EC 2.7.1.4). Catalysed by fructokinase: F9278_09900, F9278_13190, F9278_45860.
  D-Glucose => alpha-D-Glucose 6-phosphate. Protein N(pi)-phospho-L-histidine + D-Glucose <=> Protein histidine + alpha-D-Glucose 6-phosphate (R02738, EC 2.7.1.199). Catalysed by sugar PTS system EIIA component: F9278_06400.

This pathway is Amino sugar and nucleotide sugar metabolism - Streptomyces phaeolivaceus.
KEGG pathway sphv00520
Class: Metabolism > Glycan biosynthesis and metabolism

Modules complete in this genome:
  UDP-Glc biosynthesis, Glc => UDP-Glc (M00549)
  UDP-Gal biosynthesis, Gal => UDP-Gal (M00554)
  UDP-GlcNAc biosynthesis, prokaryotes, Fru-6P => UDP-GlcNAc (M00909)
  UDP-MurNAc biosynthesis, Fru-6P => UDP-MurNAc (M00995)
  GDP-Man biosynthesis, Fru-6P => GDP-Man (M01000)
